# DNA damage response > photoreactivation > 6-4-type photolyase (UVR3)

Organism: Triticum dicoccoides
Source: MapMan bin assignment (PLAZA 5.0)

Genes assigned to this bin (2):
- TRIDC6AG025800
- TRIDC6BG032050

Identifier: 14.9.1
Parent bin: DNA damage response > photoreactivation
